Phenylalanine metabolism - Sphingomonas panacis
KEGG pathway span00360
Organism: Sphingomonas panacis (Prokaryotes > Bacteria > Alphaproteobacteria > Sphingomonas)
Derived from the reference map by orthology, which does not show that the pathway is active here.
Class: Metabolism > Amino acid metabolism

Reactions:
  trans-Cinnamate => cis-3-(3-Carboxyethenyl)-3,5-cyclohexadiene-1,2-diol. trans-Cinnamate + Oxygen + NADH + H+ <=> cis-3-(3-Carboxyethenyl)-3,5-cyclohexadiene-1,2-diol + NAD+ (R06783, EC 1.14.12.19). Catalysed by 3-phenylpropionate/trans-cinnamate dioxygenase ferredoxin reductase component: AWL63_12555, AWL63_16130.
  2-Hydroxy-2,4-pentadienoate => 4-Hydroxy-2-oxopentanoate. 2-Hydroxy-2,4-pentadienoate + H2O <=> 4-Hydroxy-2-oxopentanoate (R02601, EC 4.2.1.80). Catalysed by 2-keto-4-pentenoate hydratase: AWL63_09810, AWL63_19825, AWL63_23950.
  4-Hydroxy-2-oxopentanoate => Acetaldehyde. Acetaldehyde + Pyruvate <=> 4-Hydroxy-2-oxopentanoate (R00750, EC 4.1.3.39). Catalysed by 4-hydroxy 2-oxovalerate aldolase: AWL63_19815.
  Acetaldehyde <=> Acetyl-CoA. Acetaldehyde + CoA + NAD+ <=> Acetyl-CoA + NADH + H+ (R00228, EC 1.2.1.10). Catalysed by acetaldehyde dehydrogenase: AWL63_19820.
  2-(1,2-Epoxy-1,2-dihydrophenyl)acetyl-CoA <=> 2-Oxepin-2(3H)-ylideneacetyl-CoA (R09837, EC 5.3.3.18). Catalysed by 2-(1,2-epoxy-1,2-dihydrophenyl)acetyl-CoA isomerase: AWL63_00590, AWL63_03465, AWL63_04260.
  3-Oxo-5,6-dehydrosuberyl-CoA => 5-Carboxy-2-pentenoyl-CoA. 3-Oxo-5,6-dehydrosuberyl-CoA + CoA <=> 5-Carboxy-2-pentenoyl-CoA + Acetyl-CoA (R09839, EC 2.3.1.223). Catalysed by 2-(1,2-epoxy-1,2-dihydrophenyl)acetyl-CoA isomerase: AWL63_00590, AWL63_03465, AWL63_04260.
  5-Carboxy-2-pentenoyl-CoA => (3S)-3-Hydroxyadipyl-CoA. 5-Carboxy-2-pentenoyl-CoA + H2O <=> (3S)-3-Hydroxyadipyl-CoA (R06942, EC 4.2.1.17). Catalysed by enoyl-CoA hydratase: AWL63_13475.
  (3S)-3-Hydroxyadipyl-CoA => 3-Oxoadipyl-CoA. (3S)-3-Hydroxyadipyl-CoA + NAD+ <=> 3-Oxoadipyl-CoA + NADH + H+ (R06941, EC 1.1.1.157). Catalysed by 3-hydroxybutyryl-CoA dehydrogenase: AWL63_03925, AWL63_24015.
  Phenylpropanoate => cis-3-(Carboxy-ethyl)-3,5-cyclo-hexadiene-1,2-diol. Phenylpropanoate + Oxygen + NADH + H+ <=> cis-3-(Carboxy-ethyl)-3,5-cyclo-hexadiene-1,2-diol + NAD+ (R06782, EC 1.14.12.19). Catalysed by 3-phenylpropionate/trans-cinnamate dioxygenase ferredoxin reductase component: AWL63_12555, AWL63_16130.
  Phenylpyruvate <=> L-Phenylalanine. L-Phenylalanine + 2-Oxoglutarate <=> Phenylpyruvate + L-Glutamate (R00694, EC 2.6.1.1, 2.6.1.57, 2.6.1.9). Catalysed by aspartate aminotransferase: AWL63_06705; histidinol-phosphate aminotransferase: AWL63_06075, AWL63_06405, AWL63_13560; aromatic-amino-acid transaminase: AWL63_03515.
  D-Phenylalanine => Phenylpyruvate. D-Phenylalanine + H2O + Quinone <=> Phenylpyruvate + Ammonia + Hydroquinone (R01374, EC 1.4.5.1). Catalysed by D-amino-acid dehydrogenase: AWL63_17690.
  Phenylpyruvate => 2-Hydroxyphenylacetate. Phenylpyruvate + Oxygen <=> 2-Hydroxyphenylacetate + CO2 (R01372, EC 1.13.11.27). Catalysed by 4-hydroxyphenylpyruvate dioxygenase: AWL63_11395.
  2-Phenylacetamide => Phenylacetic acid. 2-Phenylacetamide + H2O <=> Phenylacetic acid + Ammonia (R02540, EC 3.5.1.4). Catalysed by amidase: AWL63_01385, AWL63_10545.
  Phenethylamine <=> Phenylacetaldehyde. Phenethylamine + Oxygen + H2O <=> Phenylacetaldehyde + Ammonia + Hydrogen peroxide (R02613, EC 1.4.3.4). Catalysed by monoamine oxidase: AWL63_12995.
  L-Phenylalanine => L-Tyrosine. Tetrahydrobiopterin + L-Phenylalanine + Oxygen <=> Dihydrobiopterin + L-Tyrosine + H2O (R01795, EC 1.14.16.1). Catalysed by phenylalanine-4-hydroxylase: AWL63_02090, AWL63_03510.
  Phenylethyl alcohol <=> Phenylacetaldehyde. Phenylethyl alcohol + NAD+ <=> Phenylacetaldehyde + NADH + H+ (R02611, EC 1.1.1.90). Catalysed by aryl-alcohol dehydrogenase: AWL63_14365.

Compounds on the reference map, across all species:
Pyruvate; Acetyl-CoA; Succinate; L-Phenylalanine; L-Tyrosine; Acetaldehyde; Succinyl-CoA; Fumarate; Phenylpyruvate; trans-Cinnamate; Benzoyl-CoA; Phenylacetyl-CoA; 2-Hydroxy-2,4-pentadienoate; Phenylacetaldehyde; 4-Hydroxyphenylacetate; 3-(2-Hydroxyphenyl)propanoate; trans-2-Hydroxycinnamate; alpha-Oxo-benzeneacetic acid; 3-Oxoadipyl-CoA; D-Phenylalanine; 2-Phenylacetamide; 2-Hydroxy-3-phenylpropenoate; N-Acetyl-L-phenylalanine; 4-Hydroxy-2-oxopentanoate; 3-(2,3-Dihydroxyphenyl)propanoate; Phenylacetylglutamine; 2-Hydroxy-6-oxonona-2,4-diene-1,9-dioate; Phenethylamine; 3-Hydroxyphenylacetate; Phenylacetylglycine; Phenyllactate; Phenylpropanoate; 2-Hydroxyphenylacetate; Phenylethyl alcohol; 2,6-Dihydroxyphenylacetate; Phenylacetic acid; 3-(3-Hydroxyphenyl)propanoic acid; cis-3-(Carboxy-ethyl)-3,5-cyclo-hexadiene-1,2-diol; trans-3-Hydroxycinnamate; cis-3-(3-Carboxyethenyl)-3,5-cyclohexadiene-1,2-diol; trans-2,3-Dihydroxycinnamate; 2-Hydroxy-6-ketononatrienedioate; 5-Carboxy-2-pentenoyl-CoA; (3S)-3-Hydroxyadipyl-CoA; Phenylglyoxylyl-CoA; 3-Oxo-5,6-dehydrosuberyl-CoA; 3-Oxo-5,6-dehydrosuberyl-CoA semialdehyde; 2-Oxepin-2(3H)-ylideneacetyl-CoA; 2-(1,2-Epoxy-1,2-dihydrophenyl)acetyl-CoA; Polyporic acid

Related pathways:
  Glycolysis / Gluconeogenesis; Citrate cycle (TCA cycle); Tyrosine metabolism; Benzoate degradation; Phenylalanine, tyrosine and tryptophan biosynthesis; Styrene degradation
